DTTP biosynthesis in Sporanaerobacter acetigenes DSM 13106

Class: Pyrimidine metabolism. Proteins placed by automatic annotation (unreviewed entries).

Member: thymidylate synthase (FAD) (EC 2.1.1.148). Genes: thyX (SAMN02745180_02396, A0A1M5YR49)
  dUMP + (6R)-5,10-methylene-5,6,7,8-tetrahydrofolate + NADPH + H(+) = dTMP + (6S)-5,6,7,8-tetrahydrofolate + NADP(+) [RHEA:29043]
